Protein biosynthesis > ribosome biogenesis > small ribosomal subunit (SSU) > SSU proteome > component RPS16
Ceratophyllum demersum, MapMan bin assignment (PLAZA 5.0)

Identifier: 17.1.3.1.18
Parent bin: Protein biosynthesis > ribosome biogenesis > small ribosomal subunit (SSU) > SSU proteome

Genes assigned to this bin (4):
CDE04G1413, CDE02G3885, CDE01G0344, CDE02G0830
